A KEGG organism pathway
Organism: Heterobasidion irregulare (Eukaryotes > Fungi > Basidiomycetes > Agaricomycetes)
Genes are placed on KEGG's reference pathway by orthology. The organism may not use every step.

Reaction sequence 1
1) 5-Phospho-alpha-D-ribose 1-diphosphate <=> 1-(5-Phospho-D-ribosyl)-ATP. 1-(5-Phospho-D-ribosyl)-ATP + Diphosphate <=> ATP + 5-Phospho-alpha-D-ribose 1-diphosphate (R01071, EC 2.4.2.17). Catalysed by ATP phosphoribosyltransferase: HETIRDRAFT_440239.
2) 1-(5-Phospho-D-ribosyl)-ATP => Phosphoribosyl-AMP. 1-(5-Phospho-D-ribosyl)-ATP + H2O <=> Phosphoribosyl-AMP + Diphosphate (R04035, EC 3.6.1.31). Catalysed by phosphoribosyl-ATP pyrophosphohydrolase / phosphoribosyl-AMP cyclohydrolase / histidinol dehydrogenase: HETIRDRAFT_472383.
3) Phosphoribosyl-AMP => 5-(5-Phospho-D-ribosylaminoformimino)-1-(5-phosphoribosyl)-imidazole-4-carboxamide. Phosphoribosyl-AMP + H2O <=> 5-(5-Phospho-D-ribosylaminoformimino)-1-(5-phosphoribosyl)-imidazole-4-carboxamide (R04037, EC 3.5.4.19). Catalysed by phosphoribosyl-ATP pyrophosphohydrolase / phosphoribosyl-AMP cyclohydrolase / histidinol dehydrogenase: HETIRDRAFT_472383.
4) 5-(5-Phospho-D-ribosylaminoformimino)-1-(5-phosphoribosyl)-imidazole-4-carboxamide <=> N-(5'-Phospho-D-1'-ribulosylformimino)-5-amino-1-(5''-phospho-D-ribosyl)-4-imidazolecarboxamide (R04640, EC 5.3.1.16). Catalysed by phosphoribosylformimino-5-aminoimidazole carboxamide ribotide isomerase: HETIRDRAFT_381409.
5) N-(5'-Phospho-D-1'-ribulosylformimino)-5-amino-1-(5''-phospho-D-ribosyl)-4-imidazolecarboxamide => D-erythro-1-(Imidazol-4-yl)glycerol 3-phosphate. N-(5'-Phospho-D-1'-ribulosylformimino)-5-amino-1-(5''-phospho-D-ribosyl)-4-imidazolecarboxamide + L-Glutamine <=> D-erythro-1-(Imidazol-4-yl)glycerol 3-phosphate + 1-(5'-Phosphoribosyl)-5-amino-4-imidazolecarboxamide + L-Glutamate (R04558, EC 4.3.2.10). Catalysed by imidazole glycerol-phosphate synthase: HETIRDRAFT_306558.
6) D-erythro-1-(Imidazol-4-yl)glycerol 3-phosphate => 3-(Imidazol-4-yl)-2-oxopropyl phosphate. D-erythro-1-(Imidazol-4-yl)glycerol 3-phosphate <=> 3-(Imidazol-4-yl)-2-oxopropyl phosphate + H2O (R03457, EC 4.2.1.19). Catalysed by imidazoleglycerol-phosphate dehydratase: HETIRDRAFT_145891.
7) 3-(Imidazol-4-yl)-2-oxopropyl phosphate <=> L-Histidinol phosphate. L-Histidinol phosphate + 2-Oxoglutarate <=> 3-(Imidazol-4-yl)-2-oxopropyl phosphate + L-Glutamate (R03243, EC 2.6.1.9). Catalysed by histidinol-phosphate aminotransferase: HETIRDRAFT_412167.
8) L-Histidinol phosphate => L-Histidinol. L-Histidinol phosphate + H2O <=> L-Histidinol + Orthophosphate (R03013, EC 3.1.3.15). Catalysed by histidinol-phosphatase (PHP family): HETIRDRAFT_327332.
9) L-Histidinol => L-Histidinal. L-Histidinol + NAD+ <=> L-Histidinal + NADH + H+ (R03012, EC 1.1.1.23). Catalysed by phosphoribosyl-ATP pyrophosphohydrolase / phosphoribosyl-AMP cyclohydrolase / histidinol dehydrogenase: HETIRDRAFT_472383.
10) L-Histidinal => L-Histidine. L-Histidinal + H2O + NAD+ <=> L-Histidine + NADH + H+ (R01163, EC 1.1.1.23). Catalysed by phosphoribosyl-ATP pyrophosphohydrolase / phosphoribosyl-AMP cyclohydrolase / histidinol dehydrogenase: HETIRDRAFT_472383.

Reaction sequence 2
1) L-Histidine => Hercynine. L-Histidine + 3 S-Adenosyl-L-methionine + H+ <=> Hercynine + 3 S-Adenosyl-L-homocysteine (R01169, EC 2.1.1.44). Catalysed by L-histidine Nalpha-methyltransferase / hercynylcysteine S-oxide synthase: HETIRDRAFT_156207.
2) Hercynine => S-(Hercyn-2-yl)-L-cysteine S-oxide. Hercynine + L-Cysteine + Oxygen <=> S-(Hercyn-2-yl)-L-cysteine S-oxide + H2O (R11014, EC 1.21.3.10). Catalysed by L-histidine Nalpha-methyltransferase / hercynylcysteine S-oxide synthase: HETIRDRAFT_156207.
3) S-(Hercyn-2-yl)-L-cysteine S-oxide => Ergothioneine. S-(Hercyn-2-yl)-L-cysteine S-oxide + Reduced acceptor <=> Ergothioneine + Pyruvate + Ammonia + Acceptor (R11023, EC 4.4.1.36). Catalysed by hercynylcysteine S-oxide lyase: HETIRDRAFT_444532.

Further reactions
  Imidazole-4-acetaldehyde => Imidazole-4-acetate. Imidazole-4-acetaldehyde + NAD+ + H2O <=> Imidazole-4-acetate + NADH + H+ (R04065, EC 1.2.1.3). Catalysed by aldehyde dehydrogenase (NAD+): HETIRDRAFT_124446, HETIRDRAFT_454399, HETIRDRAFT_439152, HETIRDRAFT_330758, HETIRDRAFT_67206; aldehyde dehydrogenase family 7 member A1: HETIRDRAFT_436232.
  Carnosine => beta-Alanyl-N(pi)-methyl-L-histidine. S-Adenosyl-L-methionine + Carnosine <=> S-Adenosyl-L-homocysteine + beta-Alanyl-N(pi)-methyl-L-histidine (R02144, EC 2.1.1.22). Catalysed by carnosine N-methyltransferase: HETIRDRAFT_327542.

Compounds on the reference map, across all species
L-Glutamate; 2-Oxoglutarate; L-Aspartate; 5-Phospho-alpha-D-ribose 1-diphosphate; L-Histidine; Carnosine; Histamine; N-Formimino-L-glutamate; Urocanate; L-Histidinol; N-Formyl-L-aspartate; N-Formyl-L-glutamate; L-Histidinol phosphate; N(pi)-Methyl-L-histidine; beta-Alanyl-N(pi)-methyl-L-histidine; 3-(Imidazol-4-yl)-2-oxopropyl phosphate; L-Histidinal; 1-(5-Phospho-D-ribosyl)-ATP; Phosphoribosyl-AMP; Imidazole-4-acetate; Imidazol-5-yl-pyruvate; N-Formimino-L-aspartate; 4-Imidazolone-5-propanoate; 1-(5-Phosphoribosyl)imidazole-4-acetate; D-erythro-1-(Imidazol-4-yl)glycerol 3-phosphate; 1-(5'-Phosphoribosyl)-5-amino-4-imidazolecarboxamide; 5-(5-Phospho-D-ribosylaminoformimino)-1-(5-phosphoribosyl)-imidazole-4-carboxamide; N-(5'-Phospho-D-1'-ribulosylformimino)-5-amino-1-(5''-phospho-D-ribosyl)-4-imidazolecarboxamide; N-Methylhistamine; Imidazole-4-acetaldehyde; (1-Ribosylimidazole)-4-acetate; 4-Imidazolone-5-acetate; 4-(beta-Acetylaminoethyl)imidazole; Hydantoin-5-propionate; Imidazole lactate; Ergothioneine; Thiourocanic acid; 4-Oxoglutaramate; Hercynine; Methylimidazole acetaldehyde; Methylimidazoleacetic acid; N-Carbamyl-L-glutamate; Isoglutamine; Formylisoglutamine; Dihydrourocanate; S-(Hercyn-2-yl)-L-cysteine S-oxide; gamma-L-Glutamyl-S-(hercyn-2-yl)-L-cysteine S-oxide

The pathway described above: Histidine metabolism - Heterobasidion irregulare
KEGG pathway hir00340
Class: Metabolism > Amino acid metabolism

Modules complete in this genome
  Histidine biosynthesis, PRPP => histidine (M00026)
  Ergothioneine biosynthesis, fungi, histidine => ergothioneine (M01061)

Related pathways
  Pentose phosphate pathway; Purine metabolism; Alanine, aspartate and glutamate metabolism
